A KEGG organism pathway
Organism: Leptotrichia alba (Prokaryotes > Bacteria > Fusobacteriota > Leptotrichia)
Projected from a reference pathway through KEGG orthologs, so not all of it need apply to this organism.
Only part of this genome's gene assignments is listed here.

## Reaction sequence 1
Step 1: D-Fructose 6-phosphate => D-Glucosamine 6-phosphate. L-Glutamine + D-Fructose 6-phosphate <=> L-Glutamate + D-Glucosamine 6-phosphate (R00768, EC 2.6.1.16). Catalysed by glutamine---fructose-6-phosphate transaminase (isomerizing): glmS (AB8B28_01145).
Step 2: D-Glucosamine 6-phosphate <=> alpha-D-Glucosamine 1-phosphate. alpha-D-Glucosamine 1-phosphate <=> D-Glucosamine 6-phosphate (R02060, EC 5.4.2.10). Catalysed by phosphoglucosamine mutase: glmM (AB8B28_03655).
Step 3: alpha-D-Glucosamine 1-phosphate => N-Acetyl-alpha-D-glucosamine 1-phosphate. Acetyl-CoA + alpha-D-Glucosamine 1-phosphate <=> CoA + N-Acetyl-alpha-D-glucosamine 1-phosphate (R05332, EC 2.3.1.157). Catalysed by bifunctional UDP-N-acetylglucosamine pyrophosphorylase / glucosamine-1-phosphate N-acetyltransferase: glmU (AB8B28_02150).
Step 4: N-Acetyl-alpha-D-glucosamine 1-phosphate => UDP-N-acetyl-alpha-D-glucosamine. UTP + N-Acetyl-alpha-D-glucosamine 1-phosphate <=> Diphosphate + UDP-N-acetyl-alpha-D-glucosamine (R00416, EC 2.7.7.23). Catalysed by bifunctional UDP-N-acetylglucosamine pyrophosphorylase / glucosamine-1-phosphate N-acetyltransferase: glmU.
Step 5: UDP-N-acetyl-alpha-D-glucosamine => UDP-N-acetyl-3-(1-carboxyvinyl)-D-glucosamine. Phosphoenolpyruvate + UDP-N-acetyl-alpha-D-glucosamine <=> UDP-N-acetyl-3-(1-carboxyvinyl)-D-glucosamine + Orthophosphate (R00660, EC 2.5.1.7). Catalysed by UDP-N-acetylglucosamine 1-carboxyvinyltransferase: murA (AB8B28_02835).
Step 6: UDP-N-acetyl-3-(1-carboxyvinyl)-D-glucosamine => UDP-N-acetylmuramate. UDP-N-acetylmuramate + NAD+ <=> UDP-N-acetyl-3-(1-carboxyvinyl)-D-glucosamine + NADH + H+ (R03191, EC 1.3.1.98). Catalysed by UDP-N-acetylmuramate dehydrogenase: murB (AB8B28_00790). Alternatively: UDP-N-acetylmuramate + NADP+ <=> UDP-N-acetyl-3-(1-carboxyvinyl)-D-glucosamine + NADPH + H+ (R03192, EC 1.3.1.98). Catalysed by UDP-N-acetylmuramate dehydrogenase: murB.

## Further reactions
  D-Glucose 1-phosphate <=> UDP-glucose. UTP + D-Glucose 1-phosphate <=> Diphosphate + UDP-glucose (R00289, EC 2.7.7.9). Catalysed by UTP--glucose-1-phosphate uridylyltransferase: galU (AB8B28_06080).
  UDP-glucose <=> UDP-alpha-D-galactose (R00291, EC 5.1.3.2). Catalysed by UDP-glucose 4-epimerase: galE (AB8B28_09930).
  N-Acetyl-D-glucosamine 6-phosphate => D-Glucosamine 6-phosphate. N-Acetyl-D-glucosamine 6-phosphate + H2O <=> D-Glucosamine 6-phosphate + Acetate (R02059, EC 3.5.1.25). Catalysed by N-acetylglucosamine-6-phosphate deacetylase: nagA (AB8B28_00625).
  D-Glucose 1-phosphate => dTDP-glucose. dTTP + D-Glucose 1-phosphate <=> Diphosphate + dTDP-glucose (R02328, EC 2.7.7.24). Catalysed by glucose-1-phosphate thymidylyltransferase: rfbA (AB8B28_11150).
  D-Mannose => D-Mannose 6-phosphate. Protein N(pi)-phospho-L-histidine + D-Mannose <=> Protein histidine + D-Mannose 6-phosphate (R02630, EC 2.7.1.191). Catalysed by mannose PTS system EIIC component: AB8B28_11865; mannose PTS system EIID component: AB8B28_00545, manZ (AB8B28_11860).

This pathway is Amino sugar and nucleotide sugar metabolism - Leptotrichia alba.
KEGG pathway lala00520
Class: Metabolism > Glycan biosynthesis and metabolism

## Modules complete in this genome
  UDP-Glc biosynthesis, Glc => UDP-Glc (M00549)
  UDP-GlcNAc biosynthesis, prokaryotes, Fru-6P => UDP-GlcNAc (M00909)
  UDP-MurNAc biosynthesis, Fru-6P => UDP-MurNAc (M00995)
